One subsystem of EMBL GEMs Porphyromonas circumdentaria ATCC 51356, a genome-scale metabolic model of Porphyromonas circumdentaria ATCC 51356: 8 reactions and 6 genes.
The model file names no subsystems; reactions are grouped by the subsystem or pathway that their identifiers have in BiGG, VMH, KEGG or MetaCyc, so a group may be only a fragment of its pathway.

1. Acetate kinase, EC 2.7.2.15
   Acetate + ATP <=> Acetyl phosphate + ADP  (cytosol)
   Genes: WP_078737545.1

2. Phosphotransacetylase, EC 2.3.1.8
   Acetyl-CoA + Phosphate <=> Acetyl phosphate + Coenzyme A  (cytosol)
   Genes: WP_078737544.1

3. Pyruvate formate lyase, EC 2.3.1.54
   Coenzyme A + Pyruvate => Acetyl-CoA + Formate  (cytosol)
   Genes: WP_078736157.1 or (WP_078736156.1 and WP_078736157.1)

4. Acetaldehyde dehydrogenase (acetylating), EC 1.2.1.10
   Acetaldehyde + Coenzyme A + Nicotinamide adenine dinucleotide <=> Acetyl-CoA + H+ + Nicotinamide adenine dinucleotide - reduced  (cytosol)
   Genes: WP_078736818.1

5. Acetaldehyde dehydrogenase
   Acetyl-CoA + 2 H+ + 2 Nicotinamide adenine dinucleotide - reduced => Coenzyme A + Ethanol + 2 Nicotinamide adenine dinucleotide  (cytosol)
   Genes: WP_078736818.1

6. Alcohol dehydrogenase (ethanol), EC 1.1.1.71
   Ethanol + Nicotinamide adenine dinucleotide <=> Acetaldehyde + H+ + Nicotinamide adenine dinucleotide - reduced  (cytosol)
   Genes: WP_078736818.1

7. Alcohol dehydrogenase  reverse rxn  acetaldehyde   ethanol, EC 1.1.1.71
   Acetaldehyde + H+ + Nicotinamide adenine dinucleotide - reduced => Ethanol + Nicotinamide adenine dinucleotide  (cytosol)
   Genes: WP_078736817.1 or WP_078736818.1

8. Succinyl-CoA:acetate CoA transferase, EC 2.8.3.18
   Acetate + Succinyl-CoA <=> Acetyl-CoA + Succinate  (cytosol)

Subsystem: Pyruvate metabolism